MapMan bin: Protein modification > glycosylation > N-linked glycosylation > dolichol-phosphate-linked oligosaccharide precursor assembly > alpha-1,2 glucosyltransferase (ALG10)
Species: Cenchrus purpureus
Database: MapMan bin assignment (PLAZA 5.0)
Identifier: 18.1.1.4.11
Parent bin: Protein modification > glycosylation > N-linked glycosylation > dolichol-phosphate-linked oligosaccharide precursor assembly

Genes assigned to this bin (2):
- GWHGAORA062235
- GWHGAORA022362
